inositol diphosphates biosynthesis

Organism: Arabidopsis halleri
Source: AhalleriCyc enzyme list, placed on PMN pathways by enzyme name (computationally predicted pathway/genome database)

Identifier: PWY-6369
Synonyms: diphosphorylated inositol polyphosphates biosynthesis; inositol pyrophosphates biosynthesis
Pathway class: Cyclitol Biosynthesis
Evidence in the reference record: computational

Summary (from the reference record of this pathway):
In the early 1990s, two groups working independently discovered a novel subgroup of the inositol phosphate signaling family in which diphosphate groups are added to D-myo-inositol 1,3,4,5,6-pentakisphosphate and 1D-myo-inositol 1,2,3,4,5,6-hexakisphosphate [PMID 8440693, 8382679], forming compounds that are now known as "inositol pyrophosphates" or "diphosphoinositol polyphosphates" [PMID 16429326]. These molecules have been reported to be involved in the regulation of vesicle trafficking [PMID 12391334], transcription [PMID 12828642], chemotaxis [PMID 13678580], telomere maintenance [PMID 15561716, 15665079], apoptosis [PMID 15533939, 11337497], and DNA repair [PMID 11851397], and to mediate environmental stress responses [PMID 11956213, 15316027, 15342793, 15936174].

The concentration of the molecules appear to be tightly regulated with an extremely rapid turnover [PMID 19326391]. By inhibiting the enzymes that remove the pyrophosphate groups (encoded by NUDT3, NUDT4, NUDT10 and NUDT11) it was possible to calculate that their cellular pools were normally turning over at least 10 times every 40 min [PMID 8343137].

The pathway that leads to the biosynthesis of inositol pyrophosphates has been illucidated. Two main classes of enzymes are involved in yeast and mammals: 5-kinases (encoded in mammals by IP6K1, IP6K2 and IP6K3, and in yeast by KcsI) [PMID 10574768, 11502751] and 1/3 kinases (encoded in mammals by PPIP5K1 and PPIP5K2 and in yeast by Vip1) [PMID 17412958, 18981179].

All of these enzymes can phosphorylate 1D-myo-inositol 1,2,3,4,5,6-hexakisphosphate, generating either 1D-myoinositol 5-diphosphate 1,2,3,4,6-pentakisphosphate (in the case of IP6K) or a mixture of 1D-myo-inositol 1-diphosphate 2,3,4,5,6-pentakisphosphate and 1D-myo-inositol 3-diphosphate 1,2,4,5,6-pentakisphosphate (in the case of PPIP5K). These compounds, which contain a single pyrophosphate, are also known simply as InsP7. In addition, each enzyme class can continue to phosphorylate the product of the other enzyme class, resulting in a mixture of 1D-myo-inositol 1,5-bis(diphosphate) 2,3,4,6-tetrakisphosphate and 3,5-bisdiphosphoinositol-1D-myo-inositol 2,3,4,6-tetrakisphosphate, also known as InsP8 [PMID 18981179].

Another inositol pyrophosphate that is found in cells is a diphospho-1D-myo-inositol tetrakisphosphate, whose exact stereomeric structure has not been defined yet. This compound is synthesized from D-myo-inositol 1,3,4,5,6-pentakisphosphate by the three IP6K [PMID 10827188], as well as the inositol 1,3,4,6-tetrakisphosphate 5-kinase (IPMK) [PMID 11226235].

Reactions in order:
1. ATP + D-myo-inositol 1,3,4,5,6-pentakisphosphate => ADP + phytate + H+ (EC 2.7.1.158; RXN-7163)
   enzyme: inositol-1,3,4,5,6-pentakisphosphate 2-kinase, encoded by Ah1G25810, Ah8G08300, Ah2G07850
2. ATP + phytate => ADP + 1D-myoinositol 5-diphosphate 1,2,3,4,6-pentakisphosphate (EC 2.7.4.21; 2.7.1.152-RXN)
   enzyme: inositol hexakisphosphate kinase, encoded by Ah8G28720, Ah6G16390, Ah6G07890, Ah3G07060
3. 1D-myoinositol 5-diphosphate 1,2,3,4,6-pentakisphosphate + ATP => 3,5-bisdiphosphoinositol-1D-myo-inositol 2,3,4,6-tetrakisphosphate + ADP (EC 2.7.4.24; RXN-10979)
   no enzyme is linked to this step in the database
4. ATP + phytate => ADP + 1D-myo-inositol 1-diphosphate 2,3,4,5,6-pentakisphosphate (EC 2.7.4.24; RXN-10972)
   enzyme: inositol hexakisphosphate 1-kinase, encoded by Ah6G16390, Ah3G07060
   follows step 1
5. 1D-myo-inositol 1-diphosphate 2,3,4,5,6-pentakisphosphate + ATP => 1D-myo-inositol 1,5-bis(diphosphate) 2,3,4,6-tetrakisphosphate + ADP (EC 2.7.4.21, 2.7.4.24; RXN-10974)
   enzyme: 1-diphosphoinositol pentakisphosphate 5-kinase, encoded by Ah8G28720, Ah6G16390, Ah6G07890, Ah3G07060
6. ATP + phytate + H+ => ADP + 1D-myo-inositol 3-diphosphate 1,2,4,5,6-pentakisphosphate (EC 2.7.4; RXN-10971)
   no enzyme is linked to this step in the database
   follows step 1
7. 1D-myo-inositol 3-diphosphate 1,2,4,5,6-pentakisphosphate + ATP => 3,5-bisdiphosphoinositol-1D-myo-inositol 2,3,4,6-tetrakisphosphate + ADP + H+ (EC 2.7.4.24; RXN-10973)
   no enzyme is linked to this step in the database
8. 1D-myoinositol 5-diphosphate 1,2,3,4,6-pentakisphosphate + ATP => 1D-myo-inositol 1,5-bis(diphosphate) 2,3,4,6-tetrakisphosphate + ADP (EC 2.7.4.24; 2.7.4.24-RXN)
   enzyme: 5-diphosphoinositol-pentakisphosphate 1-kinase, encoded by Ah6G16390, Ah3G07060
   follows step 2
9. ATP + D-myo-inositol 1,3,4,5,6-pentakisphosphate => a diphospho-1D-myo-inositol tetrakisphosphate + ADP (EC 2.7.1; RXN-4941)
   no enzyme is linked to this step in the database

Genes (7): Ah1G25810, Ah8G08300, Ah2G07850, Ah8G28720, Ah6G16390, Ah6G07890, Ah3G07060
